Organism: Pigmentiphaga aceris. Proteins placed by automatic annotation (unreviewed entries).

Sub-pathway: D-glyceraldehyde 3-phosphate and glycerone phosphate from D-glucose
Step 2 of 4: glucose-6-phosphate isomerase (EC 5.3.1.9). Genes: pgi (FXN63_23200, A0A5C0B181)
  alpha-D-glucose 6-phosphate = beta-D-fructose 6-phosphate [RHEA:11816]

Sub-pathway: D-glyceraldehyde 3-phosphate from glycerone phosphate
Step 1 of 1: triose-phosphate isomerase (EC 5.3.1.1). Genes: tpiA (FXN63_07480, A0A5C0AYR3)
  D-glyceraldehyde 3-phosphate = dihydroxyacetone phosphate [RHEA:18585]

Sub-pathway: pyruvate from D-glyceraldehyde 3-phosphate
Step 2 of 5: phosphoglycerate kinase (EC 2.7.2.3). Genes: pgk (FXN63_04850, A0A5C0ASN2)
  (2R)-3-phosphoglycerate + ATP = (2R)-3-phospho-glyceroyl phosphate + ADP [RHEA:14801]
Step 3 of 5: phosphoglycerate mutase (2,3-diphosphoglycerate-dependent) (EC 5.4.2.11); phosphoglycerate mutase (2,3-diphosphoglycerate-independent) (EC 5.4.2.12). Genes: gpmA (FXN63_02660, A0A5C0ASB1)
  (2R)-2-phosphoglycerate = (2R)-3-phosphoglycerate [RHEA:15901]
Step 4 of 5: phosphopyruvate hydratase (EC 4.2.1.11). Genes: eno (FXN63_07750, A0A5C0AYU2)
  (2R)-2-phosphoglycerate = phosphoenolpyruvate + H2O [RHEA:10164]
Step 5 of 5: pyruvate kinase (EC 2.7.1.40). Genes: pyk (FXN63_04855, A0A5C0ASJ4)
  pyruvate + ATP = phosphoenolpyruvate + ADP + H(+) [RHEA:18157]

Not placed at a step:
Other members. Genes: FXN63_04860 (A0A5C0AWP1)

Pathway: glycolysis (carbohydrate degradation) in Pigmentiphaga aceris.
